One subsystem of AGORA2 Salmonella bongori serovar 44 z39 , a genome-scale metabolic model of Salmonella bongori serovar 44 z39 , version 2.01: 10 reactions and 7 genes.

reaction | equation | compartment | EC | gene rule | PMID
acetyl-CoA C-acyltransferase (butanoyl-CoA) (r) | Acetyl-CoA + Butanoyl-CoA <=> 3-Oxohexanoyl-CoA + CoA | cytosol | 2.3.1.16 | (Z005_RS16775 or Z005_RS14495) or (Z005_RS14495 or Z005_RS16775 or Z005_RS16435) | -
acetyl-CoA C-acyltransferase (hexanoyl-CoA) (r) | Acetyl-CoA + Hexanoyl-CoA (n-C6:0CoA) <=> 3-Oxooctanoyl-CoA + CoA | cytosol | 2.3.1.16 | Z005_RS16775 or Z005_RS14495 | -
acetyl-CoA C-acyltransferase (octanoyl-CoA) (r) | Acetyl-CoA + Octanoyl-CoA (n-C8:0CoA) <=> 3-Oxodecanoyl-CoA + CoA | cytosol | 2.3.1.16 | Z005_RS16775 or Z005_RS14495 | -
acetyl-CoA C-acyltransferase (decanoyl-CoA) (r) | Acetyl-CoA + Decanoyl-CoA (n-C10:0CoA) <=> 3-Oxododecanoyl-CoA + CoA | cytosol | 2.3.1.16 | Z005_RS16775 or Z005_RS14495 | -
acetyl-CoA C-acyltransferase (dodecanoyl-CoA) (r) | Acetyl-CoA + Dodecanoyl-CoA (n-C12:0CoA) <=> 3-Oxotetradecanoyl-CoA + CoA | cytosol | 2.3.1.16 | Z005_RS16775 or Z005_RS14495 | -
acetyl-CoA C-acyltransferase (tetradecanoyl-CoA) (r) | Acetyl-CoA + Tetradecanoyl-CoA (n-C14:0CoA) <=> 3-oxopalmitoyl-CoA(4-) + CoA | cytosol | 2.3.1.16 | Z005_RS14495 or Z005_RS16775 | -
Acetyl Coenzyme A Acp Transacylase | acyl carrier protein + Acetyl-CoA <=> Acetyl-ACP + CoA | cytosol | 2.3.1.38 | Z005_RS09425 and Z005_RS09405 | -
Butyrobetainyl-CoA conversion to crotonobetainyl-CoA | gamma-butyrobetainyl-CoA + NAD+ <=> crotonobetainyl-CoA + H+ + NADH | cytosol | - | - | -
crotonobetainyl-CoA: carnitine CoA transferase | L-Carnitine + crotonobetainyl-CoA <=> L-Carnitinyl-CoA + crotonobetaine | cytosol | 2.8.3.21 | Z005_RS03250 | -
Malonyl Coenzyme A-Acp Transacylase | acyl carrier protein + Malonyl-CoA <=> CoA + Malonyl-[acyl-carrier protein] | cytosol | 2.3.1.85 | Z005_RS09410 | -

Genes: Z005_RS16775, Z005_RS14495, Z005_RS16435, Z005_RS09425, Z005_RS09405, Z005_RS03250, Z005_RS09410

Subsystem: Fatty acid oxidation